Pathway: Viral life cycle - HIV-1 - Shewanella pealeana
KEGG pathway spl03250
Organism: Shewanella pealeana (Prokaryotes > Bacteria > other Gammaproteobacteria > Shewanella)
Derived from the reference map by orthology, which does not show that the pathway is active here.
Class: Genetic Information Processing > Information processing in viruses

## Genes
  Spea_3111: peptidyl-prolyl cis-trans isomerase cyclophilin type [K03767; EC 5.2.1.8]
  Spea_1945: peptidyl-prolyl cis-trans isomerase cyclophilin type [K03767; EC 5.2.1.8]
